Aromatic Compounds Degradation, Toluene Pathway in Thalassotalea crassostreae LPB0090
Subsystem of EMBL GEMs Thalassotalea crassostreae LPB0090, a genome-scale metabolic model of Thalassotalea crassostreae LPB0090. It holds 5 reactions and 3 genes.
The model file names no subsystems; reactions are grouped by the subsystem or pathway that their identifiers have in BiGG, VMH, KEGG or MetaCyc, so a group may be only a fragment of its pathway.

- O2 + Catechol => 2-Hydroxymuconate semialdehyde in the cytosol. Catechol 2 3 dioxygenase (EC 1.13.11.2), no gene assigned.
- H2O + NAD+ + 2-Hydroxymuconate semialdehyde => 3 H+ + NADH + 2-Hydroxymuconate in the cytosol. 2 Hydroxymuconate semialdehyde (EC 1.2.1.85), encoded by WP_068547194.1.
- 2-Hydroxymuconate <=> 4-oxalocrotonate in the cytosol. 4 oxalocrotonate tautomerase (EC 5.3.2.6), no gene assigned.
- H+ + 4-oxalocrotonate => CO2 + 2-Oxopent-4-enoate in the cytosol. 4 oxalocrotonate decarboxylase, encoded by WP_068546010.1.
- H2O + 2-Hydroxymuconate semialdehyde => Formate + 2 H+ + 2-Oxopent-4-enoate in the cytosol. 2 hydroxymuconic semi aldehyde (EC 3.7.1.9), encoded by WP_068545123.1.

Genes: WP_068546010.1, WP_068547194.1, WP_068545123.1